GMP biosynthesis via salvage pathway in Teichococcus coralli

Class: Purine metabolism. Proteins placed by automatic annotation (unreviewed entries).

Sub-pathway: GMP from guanine
Step 1 of 1: hypoxanthine phosphoribosyltransferase (EC 2.4.2.8); xanthine phosphoribosyltransferase (EC 2.4.2.22). Genes: gpt (E0493_00230, A0A845B6P8)
  GMP + diphosphate = guanine + 5-phospho-alpha-D-ribose 1-diphosphate [RHEA:25424]
  IMP + diphosphate = hypoxanthine + 5-phospho-alpha-D-ribose 1-diphosphate [RHEA:17973]
  XMP + diphosphate = xanthine + 5-phospho-alpha-D-ribose 1-diphosphate [RHEA:10800]
